# Protein biosynthesis > translation initiation > Pre-Initiation Complex (PIC) module > eIF3 mRNA-to-PIC binding complex > component eIF3k

Organism: Malus domestica
Source: MapMan bin assignment (PLAZA 5.0)

Genes assigned to this bin (3):
- MD02G1101200
- MD02G1102200
- MD15G1223700

Identifier: 17.4.1.3.11
Parent bin: Protein biosynthesis > translation initiation > Pre-Initiation Complex (PIC) module > eIF3 mRNA-to-PIC binding complex
